Arginine biosynthesis - Ferrimonas lipolytica
KEGG pathway fes00220
Organism: Ferrimonas lipolytica (Prokaryotes > Bacteria > other Gammaproteobacteria > Ferrimonas)
The steps and any description are KEGG's general ones. This genome's genes are matched to them by orthology.
Class: Metabolism > Amino acid metabolism

[Arginine biosynthesis, ornithine => arginine (module M00844, complete in this genome)]
Step 1: Carbamoyl phosphate + L-Ornithine => L-Citrulline. Carbamoyl phosphate + L-Ornithine <=> Orthophosphate + L-Citrulline (R01398, EC 2.1.3.3). Catalysed by ornithine carbamoyltransferase: HER31_17325.
Step 2: L-Citrulline + L-Aspartate => N-(L-Arginino)succinate. ATP + L-Citrulline + L-Aspartate <=> AMP + Diphosphate + N-(L-Arginino)succinate (R01954, EC 6.3.4.5). Catalysed by argininosuccinate synthase: HER31_17330.
Step 3: N-(L-Arginino)succinate => L-Arginine + Fumarate. N-(L-Arginino)succinate <=> Fumarate + L-Arginine (R01086, EC 4.3.2.1). Catalysed by argininosuccinate lyase / amino-acid N-acetyltransferase: argH (HER31_17335).

[Ornithine-ammonia cycle (module M00978, partly present)]
Step 1: Ammonia => L-Glutamine. ATP + L-Glutamate + Ammonia <=> ADP + Orthophosphate + L-Glutamine (R00253, EC 6.3.1.2). Catalysed by glutamine synthetase: glnA (HER31_16250).
Step 2: L-Glutamine => Carbamoyl phosphate. 2 ATP + L-Glutamine + HCO3- + H2O <=> 2 ADP + Orthophosphate + L-Glutamate + Carbamoyl phosphate (R00575, EC 6.3.5.5). Catalysed by carbamoyl-phosphate synthase large subunit: carB (HER31_02875); carbamoyl-phosphate synthase small subunit: carA (HER31_02870).
Step 3: Carbamoyl phosphate => L-Citrulline. Reaction R01398 (HER31_17325), as in step 1 of module M00844.
Step 4: L-Citrulline => N-(L-Arginino)succinate. Reaction R01954 (HER31_17330), as in step 2 of module M00844.
Step 5: N-(L-Arginino)succinate => L-Arginine. Reaction R01086 (argH), as in step 3 of module M00844.
Step 6: L-Arginine => CO2 + Ammonia. Reaction R13308. No gene is listed for this step.

[Ornithine biosynthesis, glutamate => ornithine (module M00028, partly present)]
Step 1: L-Glutamate => N-Acetyl-L-glutamate. Acetyl-CoA + L-Glutamate <=> CoA + N-Acetyl-L-glutamate (R00259, EC 2.3.1.1). Catalysed by argininosuccinate lyase / amino-acid N-acetyltransferase: argH.
Step 2: N-Acetyl-L-glutamate => N-Acetyl-L-glutamate 5-phosphate. ATP + N-Acetyl-L-glutamate <=> ADP + N-Acetyl-L-glutamate 5-phosphate (R02649, EC 2.7.2.8). Catalysed by acetylglutamate kinase: argB (HER31_17320).
Step 3: N-Acetyl-L-glutamate 5-phosphate => N-Acetyl-L-glutamate 5-semialdehyde. N-Acetyl-L-glutamate 5-semialdehyde + Orthophosphate + NADP+ <=> N-Acetyl-L-glutamate 5-phosphate + NADPH + H+ (R03443, EC 1.2.1.38). Catalysed by N-acetyl-gamma-glutamyl-phosphate reductase: argC (HER31_17315).
Step 4: N-Acetyl-L-glutamate 5-semialdehyde => N-Acetylornithine. N-Acetylornithine + 2-Oxoglutarate <=> N-Acetyl-L-glutamate 5-semialdehyde + L-Glutamate (R02283, EC 2.6.1.11). Catalysed by acetylornithine/N-succinyldiaminopimelate aminotransferase: HER31_13575.
Step 5: N-Acetylornithine => L-Ornithine. Reaction R00669 or R02282. No gene is listed for this step.

[Further reactions]
- L-Glutamate <=> Ammonia. L-Glutamate + NAD+ + H2O <=> 2-Oxoglutarate + Ammonia + NADH + H+ (R00243, EC 1.4.1.2). Catalysed by glutamate dehydrogenase: HER31_06615.
- L-Glutamine => Ammonia. L-Glutamine + H2O <=> L-Glutamate + Ammonia (R00256, EC 3.5.1.2, 6.3.5.5). Catalysed by glutaminase: glsB (HER31_01645); carbamoyl-phosphate synthase large subunit: carB; carbamoyl-phosphate synthase small subunit: carA.
- 2-Oxoglutarate => L-Glutamate. L-Alanine + 2-Oxoglutarate <=> Pyruvate + L-Glutamate (R00258, EC 2.6.1.2). Catalysed by alanine-synthesizing transaminase: HER31_04140.
- 2-Oxoglutarate => L-Glutamate. L-Aspartate + 2-Oxoglutarate <=> Oxaloacetate + L-Glutamate (R00355, EC 2.6.1.1). Catalysed by aspartate aminotransferase: HER31_06790.

[Modules complete in this genome]
- Arginine biosynthesis, ornithine => arginine (M00844)
